Cell wall organisation > hemicellulose > xylan > biosynthesis > xylosyltransferase activities > xylosyltransferase (IRX9)
Marchantia polymorpha, MapMan bin assignment (PLAZA 5.0)

Identifier: 21.2.2.1.3.1
Parent bin: Cell wall organisation > hemicellulose > xylan > biosynthesis > xylosyltransferase activities

Genes assigned to this bin (1):
- Mapoly0113s0008
